Organism: Loktanella fryxellensis. Proteins placed by automatic annotation (unreviewed entries).

Sub-pathway: phenylpyruvate from prephenate
Step 1 of 1: prephenate dehydratase (EC 4.2.1.51). Genes: SAMN04488003_10463 (A0A1H8AY94)
  prephenate + H(+) = 3-phenylpyruvate + CO2 + H2O [RHEA:21648]

Pathway: L-phenylalanine biosynthesis (amino-acid biosynthesis) in Loktanella fryxellensis.
